Phytoene biosynthesis in Streptomyces pristinaespiralis ATCC 25486

Class: Carotenoid biosynthesis. Proteins placed by automatic annotation (unreviewed entries).

Other members. Genes: SSDG_00090 (B5H4L4), SSDG_06121 (D6X576)
